MapMan bin: RNA biosynthesis > RNA polymerase II-dependent transcription > transcription co-activation > MEDIATOR complex > tail module > component MED5/MED24/MED33
Species: Medicago truncatula
Database: MapMan bin assignment (PLAZA 5.0)
Identifier: 15.3.4.4.3.3
Parent bin: RNA biosynthesis > RNA polymerase II-dependent transcription > transcription co-activation > MEDIATOR complex > tail module

Genes assigned to this bin (8):
Medtr2g021400, Medtr2g021470, Medtr2g105810, Medtr3g033580, Medtr7g056330, Medtr7g074290, Medtr7g094550, Medtr8g069995
